One subsystem of EMBL GEMs Rhodopirellula baltica SH 1, a genome-scale metabolic model of Rhodopirellula baltica SH 1: 3 reactions and 3 genes.
The model file names no subsystems; reactions are grouped by the subsystem or pathway that their identifiers have in BiGG, VMH, KEGG or MetaCyc, so a group may be only a fragment of its pathway.

- D-Fructose 1-phosphate <-> Dihydroxyacetone phosphate + D-Glyceraldehyde in the cytosol. D Fructose 1 phosphate D glyceraldehyde 3 phosphate lyase (EC 4.1.2.13), encoded by NP_867402.2.
- H+ [extracellular space] + L-Rhamnose [extracellular space] -> H+ [cytosol] + L-Rhamnose [cytosol]. L-rhamnose transport via proton symport, no gene assigned.
- NAD+ + D-Sorbitol -> D-Fructose + H+ + NADH in the cytosol. D sorbitol dehydrogenase  D fructose producing (EC 1.1.1.15), encoded by NP_866632.1 or NP_866984.1.

Subsystem: Fructose and mannose metabolism